MapMan bin: Protein homeostasis > autophagy > phagophore expansion > ATG8-binding cargo receptor activities > cargo receptor protein (ATI1/2)
Species: Capsicum annuum
Database: MapMan bin assignment (PLAZA 5.0)
Identifier: 19.3.3.1.1
Parent bin: Protein homeostasis > autophagy > phagophore expansion > ATG8-binding cargo receptor activities

Genes assigned to this bin (2):
- CAN.G78.91
- CAN.G116.9
